RNA processing > messenger ribonucleoparticle (mRNP) export > mRNP remodeling
Prasinoderma coloniale, MapMan bin assignment (PLAZA 5.0)

Identifier: 16.10.3
Parent bin: RNA processing > messenger ribonucleoparticle (mRNP) export
Child terms with annotated genes: RNA processing > messenger ribonucleoparticle (mRNP) export > mRNP remodeling > ATP-dependent helicase (DBP5/LOS4) (1); RNA processing > messenger ribonucleoparticle (mRNP) export > mRNP remodeling > LOS4 helicase-regulatory factor (GLE1) (1)

RNA processing > messenger ribonucleoparticle (mRNP) export > mRNP remodeling > ATP-dependent helicase (DBP5/LOS4) (1):
PRCOL_00004027

RNA processing > messenger ribonucleoparticle (mRNP) export > mRNP remodeling > LOS4 helicase-regulatory factor (GLE1) (1):
PRCOL_00001147
